Coenzyme A biosynthesis in Phyllobacterium pellucidum

Class: Cofactor biosynthesis. Proteins placed by automatic annotation (unreviewed entries).

Sub-pathway: CoA from (R)-pantothenate
Step 1 of 5: pantothenate kinase (EC 2.7.1.33). Genes: coaA (HQ945_15850, A0A849VRY0)
  (R)-pantothenate + ATP = (R)-4'-phosphopantothenate + ADP + H(+) [RHEA:16373]
Step 3 of 5: phosphopantothenoylcysteine decarboxylase (EC 4.1.1.36); phosphopantothenate--cysteine ligase (CTP) (EC 6.3.2.5). Genes: coaBC (HQ945_07375, A0A849VMG4)
  N-[(R)-4-phosphopantothenoyl]-L-cysteine + H(+) = (R)-4'-phosphopantetheine + CO2 [RHEA:16793]
  (R)-4'-phosphopantothenate + L-cysteine + CTP = N-[(R)-4-phosphopantothenoyl]-L-cysteine + CMP + diphosphate + H(+) [RHEA:19397]
Step 4 of 5: pantetheine-phosphate adenylyltransferase (EC 2.7.7.3). Genes: coaD (HQ945_21655, A0A849W1B3)
  (R)-4'-phosphopantetheine + ATP + H(+) = 3'-dephospho-CoA + diphosphate [RHEA:19801]
Step 5 of 5: dephospho-CoA kinase (EC 2.7.1.24). Genes: coaE (HQ945_15760, A0A849VV19)
  3'-dephospho-CoA + ATP = ADP + CoA + H(+) [RHEA:18245]
